A KEGG organism pathway
Organism: Deinococcus aquaticus (Prokaryotes > Bacteria > Deinococcota > Deinococcus)
The steps and any description are KEGG's general ones. This genome's genes are matched to them by orthology.

Interactions and regulation (reference wiring, genes placed by orthology):
* Key: -> activation, -| inhibition, => induced expression, =| repressed expression, --- binding, -+- dissociation, ..> indirect effect, -/- lost interaction, ... state change.
* M8445_02310 [chpA] -> M8445_02325 [pilH] (phosphorylation)

Genes:
* pstS (M8445_15250): phosphate ABC transporter substrate-binding protein PstS [K02040]
* M8445_03975: S1C family serine protease [K04771; EC 3.4.21.107]
* M8445_06375: response regulator transcription factor [K07665]
* M8445_14575: tripartite tricarboxylate transporter permease [K07793]
* M8445_14570: tripartite tricarboxylate transporter TctB family protein [K07794]
* M8445_14565: tripartite tricarboxylate transporter substrate-binding protein [K07795]
* M8445_02945: COX15/CtaA family protein [K02259; EC 1.17.99.9]
* dnaA (M8445_05030): chromosomal replication initiator protein DnaA [K02313]
* M8445_16240: metal ABC transporter substrate-binding protein [K11601]
* M8445_16235: metal ABC transporter ATP-binding protein [K11603; EC 7.2.2.5]
* M8445_16230: metal ABC transporter permease [K11602]
* M8445_03295: CoA ester lyase [K01644; EC 4.1.3.34]
* M8445_12575: aldolase/citrate lyase family protein [K01644; EC 4.1.3.34]
* M8445_03800: NAD-dependent malic enzyme [K00027; EC 1.1.1.38]
* M8445_15925: NAD-dependent malic enzyme [K00027; EC 1.1.1.38]
* M8445_14310: ATP-binding cassette domain-containing protein [K09697; EC 7.2.2.4]
* M8445_14305: ABC transporter permease [K09696]
* M8445_13100: response regulator transcription factor [K07684]
* M8445_16525: fimbria/pilus periplasmic chaperone [K07346]
* M8445_05380: P-II family nitrogen regulator [K04751]
* M8445_05390: P-II family nitrogen regulator [K04751]
* glnA (M8445_10565): type I glutamate--ammonia ligase [K01915; EC 6.3.1.2]
* M8445_10570: glutamine synthetase III [K01915; EC 6.3.1.2]
* M8445_08650: acetyl-CoA C-acetyltransferase [K00626; EC 2.3.1.9]
* M8445_10995: acetyl-CoA C-acetyltransferase [K00626; EC 2.3.1.9]
* M8445_11330: acetyl-CoA C-acyltransferase [K00626; EC 2.3.1.9]
* M8445_03310: dicarboxylate/amino acid:cation symporter [K11103]
* M8445_02320: chemotaxis protein CheW [K03408]
* M8445_02310: Hpt domain-containing protein [K06596]
* M8445_02325: response regulator [K02658]
* M8445_16400: response regulator [K11523]
* M8445_15400: GAF domain-containing protein [K11354; EC 2.7.13.3]
* M8445_10590: helix-turn-helix domain-containing protein [K10914]
* M8445_04740: Crp/Fnr family transcriptional regulator [K10914]
* M8445_12650: Crp/Fnr family transcriptional regulator [K10914]
* M8445_14070: Crp/Fnr family transcriptional regulator [K10914]
* M8445_03685: low molecular weight phosphotyrosine protein phosphatase [K25307; EC 3.1.3.48]
* wecB (M8445_13370): UDP-N-acetylglucosamine 2-epimerase (non-hydrolyzing) [K01791; EC 5.1.3.14]

Name of this pathway: Two-component system - Deinococcus aquaticus
KEGG pathway daqu02020
Class: Environmental Information Processing > Signal transduction
